Gut microbiome atlas model msp_1785: Nitrotoluene degradation
Organism: Haemophilus quentini (metagenomic species pangenome msp_1785)
3 reactions.
The model file names no subsystems; reactions are grouped by the subsystem or pathway that their identifiers have in BiGG, VMH, KEGG or MetaCyc, so a group may be only a fragment of its pathway.

1. rxn07804, EC 1.-.-.-
   2 NADPH + 2 H+ + Trinitrotoluene → H2O + 2 NADP + 4-Hydroxylamino-2,6-dinitrotoluene  (cytosol)

2. rxn07807, EC 1.-.-.-
   2 NADH + 2 H+ + Trinitrotoluene → H2O + 2 NAD + 4-Hydroxylamino-2,6-dinitrotoluene  (cytosol)

3. rxn07832, EC 1.-.-.-
   2 NADH + 2 H+ + Trinitrotoluene ⇌ H2O + 2 NAD + 2-Hydroxylamino-4,6-dinitrotoluene  (cytosol)